Polypeptide chain elongation in Amedibacterium intestinale

Class: Protein biosynthesis. Proteins placed by automatic annotation (unreviewed entries).

Other members. Genes: efp_1 (Aargi30884_05010, A0A6N4TFA5), efp_2 (Aargi30884_12880, A0A6N4TIZ7)
